RNA biosynthesis > RNA polymerase II-dependent transcription > transcription initiation > TFIIa basal transcription factor heterodimer
Zea mays, MapMan bin assignment (PLAZA 5.0)

Identifier: 15.3.3.1
Parent bin: RNA biosynthesis > RNA polymerase II-dependent transcription > transcription initiation
Child terms with annotated genes: RNA biosynthesis > RNA polymerase II-dependent transcription > transcription initiation > TFIIa basal transcription factor heterodimer > large subunit (2); RNA biosynthesis > RNA polymerase II-dependent transcription > transcription initiation > TFIIa basal transcription factor heterodimer > small subunit (4)

RNA biosynthesis > RNA polymerase II-dependent transcription > transcription initiation > TFIIa basal transcription factor heterodimer > large subunit (2):
LOC100282260, LOC100282138

RNA biosynthesis > RNA polymerase II-dependent transcription > transcription initiation > TFIIa basal transcription factor heterodimer > small subunit (4):
- LOC109944853 (transcription initiation factor IIA subunit 2)
- LOC100286346 (Transcription initiation factor IIA subunit 2)
- Zm00001eb072320
- Zm00001eb386500
